L-proline biosynthesis in Sphingobium boeckii

Class: Amino-acid biosynthesis. Proteins placed by automatic annotation (unreviewed entries).

Sub-pathway: L-glutamate 5-semialdehyde from L-glutamate
Step 1 of 2: glutamate 5-kinase (EC 2.7.2.11). Genes: proB (FHS49_001409, A0A7W9EF67)
  L-glutamate + ATP = L-glutamyl 5-phosphate + ADP [RHEA:14877]
Step 2 of 2: glutamate-5-semialdehyde dehydrogenase (EC 1.2.1.41). Genes: proA (FHS49_002135, A0A7W9EEJ8)
  L-glutamate 5-semialdehyde + phosphate + NADP(+) = L-glutamyl 5-phosphate + NADPH + H(+) [RHEA:19541]

Sub-pathway: L-proline from L-glutamate 5-semialdehyde
Step 1 of 1: pyrroline-5-carboxylate reductase (EC 1.5.1.2). Genes: proC (FHS49_000148, A0A7W9AED9)
  L-proline + NAD(+) = (S)-1-pyrroline-5-carboxylate + NADH + 2 H(+) [RHEA:14105]
  L-proline + NADP(+) = (S)-1-pyrroline-5-carboxylate + NADPH + 2 H(+) [RHEA:14109]
